Pathway: Cobalamin transport and metabolism - Bombyx mandarina (wild silkworm)
KEGG pathway bman04980
Organism: Bombyx mandarina (wild silkworm) (Eukaryotes > Animals > Insects > Lepidoptera)
Genes are placed on KEGG's reference pathway by orthology. The organism may not use every step.
Class: Organismal Systems > Digestive system

[Interactions and regulation (reference wiring, genes placed by orthology)]
[Methionine synthase]-cob(II)alamin activates 114248178 [MTRR] by binding.

[Genes]
114248178: methionine synthase reductase [K00597; EC 1.16.1.8]
Jafrac1 (114247212): peroxiredoxin 1 [K13279; EC 1.11.1.24]
